Pathway: Glycolysis / Gluconeogenesis - Segatella oris
KEGG pathway poc00010
Organism: Segatella oris (Prokaryotes > Bacteria > Bacteroidota > Segatella)
The steps and any description are KEGG's general ones. This genome's genes are matched to them by orthology.
Class: Metabolism > Carbohydrate metabolism

Glycolysis is the process of converting glucose into pyruvate and generating small amounts of ATP (energy) and NADH (reducing power). It is a central pathway that produces important precursor metabolites: six-carbon compounds of glucose-6P and fructose-6P and three-carbon compounds of glycerone-P, glyceraldehyde-3P, glycerate-3P, phosphoenolpyruvate, and pyruvate. Acetyl-CoA, another important precursor metabolite, is produced by oxidative decarboxylation of pyruvate. When the enzyme genes of this pathway are examined in completely sequenced genomes, the reaction steps of three-carbon compounds from glycerone-P to pyruvate form a conserved core module, which is found in almost all organisms and which sometimes contains operon structures in bacterial genomes. Gluconeogenesis is a synthesis pathway of glucose from noncarbohydrate precursors. It is essentially a reversal of glycolysis with minor variations of alternative paths.

Glycolysis (Embden-Meyerhof pathway), glucose => pyruvate (module M00001, partly present)
1. alpha-D-Glucose => alpha-D-Glucose 6-phosphate. ATP + alpha-D-Glucose <=> ADP + alpha-D-Glucose 6-phosphate (R01786, EC 2.7.1.2). Catalysed by glucokinase: glkA (NCTC13071_01920).
2. alpha-D-Glucose 6-phosphate <=> D-Fructose 6-phosphate (R13199, EC 5.3.1.9). Catalysed by glucose-6-phosphate isomerase: pgi (NCTC13071_00339).
3. D-Fructose 6-phosphate => D-Fructose 1,6-bisphosphate. ATP + D-Fructose 6-phosphate <=> ADP + D-Fructose 1,6-bisphosphate (R00756, EC 2.7.1.11). Catalysed by 6-phosphofructokinase 1: pfkA_1 (NCTC13071_01318).
4. D-Fructose 1,6-bisphosphate <=> Glycerone phosphate + D-Glyceraldehyde 3-phosphate (R01068, EC 4.1.2.13). Catalysed by fructose-bisphosphate aldolase, class II: fda (NCTC13071_02388).
5. Glycerone phosphate <=> D-Glyceraldehyde 3-phosphate. Reaction R01015. No gene is listed for this step.
6. D-Glyceraldehyde 3-phosphate <=> 3-Phospho-D-glyceroyl phosphate. D-Glyceraldehyde 3-phosphate + Orthophosphate + NAD+ <=> 3-Phospho-D-glyceroyl phosphate + NADH + H+ (R01061, EC 1.2.1.12). Catalysed by glyceraldehyde 3-phosphate dehydrogenase (phosphorylating): gap (NCTC13071_01938).
7. 3-Phospho-D-glyceroyl phosphate <=> 3-Phospho-D-glycerate. ATP + 3-Phospho-D-glycerate <=> ADP + 3-Phospho-D-glyceroyl phosphate (R01512, EC 2.7.2.3). Catalysed by phosphoglycerate kinase: pgk (NCTC13071_01060).
8. 3-Phospho-D-glycerate <=> 2-Phospho-D-glycerate. 2-Phospho-D-glycerate <=> 3-Phospho-D-glycerate (R01518, EC 5.4.2.12). Catalysed by 2,3-bisphosphoglycerate-independent phosphoglycerate mutase: gpmI (NCTC13071_02597); 2,3-bisphosphoglycerate-independent phosphoglycerate mutase: NCTC13071_01644.
9. 2-Phospho-D-glycerate <=> Phosphoenolpyruvate. 2-Phospho-D-glycerate <=> Phosphoenolpyruvate + H2O (R00658, EC 4.2.1.11). Catalysed by enolase 1/2/3: eno (NCTC13071_00830).
10. Phosphoenolpyruvate => Pyruvate. ATP + Pyruvate <=> ADP + Phosphoenolpyruvate (R00200, EC 2.7.1.40). Catalysed by pyruvate kinase: pyk (NCTC13071_01636).

Gluconeogenesis, oxaloacetate => fructose-6P (module M00003, partly present)
1. Oxaloacetate => Phosphoenolpyruvate. ATP + Oxaloacetate <=> ADP + Phosphoenolpyruvate + CO2 (R00341, EC 4.1.1.49). Catalysed by phosphoenolpyruvate carboxykinase (ATP): pckA (NCTC13071_00856).
2. Phosphoenolpyruvate <=> 2-Phospho-D-glycerate. Reaction R00658 (eno), as in step 9 of module M00001.
3. 2-Phospho-D-glycerate <=> 3-Phospho-D-glycerate. Reaction R01518 (gpmI, NCTC13071_01644), as in step 8 of module M00001.
4. 3-Phospho-D-glycerate <=> 3-Phospho-D-glyceroyl phosphate. Reaction R01512 (pgk), as in step 7 of module M00001.
5. 3-Phospho-D-glyceroyl phosphate <=> D-Glyceraldehyde 3-phosphate. Reaction R01061 (gap), as in step 6 of module M00001.
6. D-Glyceraldehyde 3-phosphate <=> Glycerone phosphate. Reaction R01015. No gene is listed for this step.
7. Glycerone phosphate + D-Glyceraldehyde 3-phosphate <=> D-Fructose 1,6-bisphosphate. Reaction R01068 (fda), as in step 4 of module M00001.
8. D-Fructose 1,6-bisphosphate => D-Fructose 6-phosphate. D-Fructose 1,6-bisphosphate + H2O <=> D-Fructose 6-phosphate + Orthophosphate (R00762, EC 3.1.3.11). Catalysed by fructose-1,6-bisphosphatase III: fbp (NCTC13071_01588).

Further reactions
- Pyruvate <=> Acetyl-CoA. 2 Reduced ferredoxin + Acetyl-CoA + CO2 + 2 H+ <=> 2 Oxidized ferredoxin + Pyruvate + CoA (R01196, EC 1.2.7.1, 1.2.7.11). Catalysed by 2-oxoglutarate/2-oxoacid ferredoxin oxidoreductase subunit alpha: porA_1 (NCTC13071_00343), NCTC13071_02376; 2-oxoglutarate/2-oxoacid ferredoxin oxidoreductase subunit beta: NCTC13071_00344, NCTC13071_02377; pyruvate-ferredoxin/flavodoxin oxidoreductase: porA_2 (NCTC13071_01562).
- alpha-D-Glucose <=> beta-D-Glucose (R01602, EC 5.1.3.3). Catalysed by aldose 1-epimerase: mro_1 (NCTC13071_00871), mro_2 (NCTC13071_01627), mro_3 (NCTC13071_01650).
- beta-D-Glucose => beta-D-Glucose 6-phosphate. ATP + beta-D-Glucose <=> ADP + beta-D-Glucose 6-phosphate (R01600, EC 2.7.1.2). Catalysed by glucokinase: glkA.
- alpha-D-Glucose 6-phosphate <=> beta-D-Glucose 6-phosphate (R02739, EC 5.3.1.9). Catalysed by glucose-6-phosphate isomerase: pgi.
- alpha-D-Glucose 6-phosphate <=> beta-D-Fructose 6-phosphate (R02740, EC 5.3.1.9). Catalysed by glucose-6-phosphate isomerase: pgi.
- D-Fructose 6-phosphate <=> D-Fructose 1,6-bisphosphate. Diphosphate + D-Fructose 6-phosphate <=> Orthophosphate + D-Fructose 1,6-bisphosphate (R00764, EC 2.7.1.90). Catalysed by diphosphate-dependent phosphofructokinase: pfkA_2 (NCTC13071_01538).
- Pyruvate <=> Phosphoenolpyruvate. ATP + Pyruvate + Orthophosphate <=> AMP + Phosphoenolpyruvate + Diphosphate (R00206, EC 2.7.9.1). Catalysed by pyruvate, orthophosphate dikinase: ppdK (NCTC13071_01498).
- Acetate => Acetyl-CoA. ATP + Acetate + CoA <=> AMP + Diphosphate + Acetyl-CoA (R00235, EC 6.2.1.1). Catalysed by acetyl-CoA synthetase: acs (NCTC13071_02536).
- D-Glucose 1-phosphate <=> alpha-D-Glucose 6-phosphate (R00959, EC 5.4.2.2). Catalysed by phosphoglucomutase: pgcA (NCTC13071_01484).

Compounds on the reference map, across all species
Pyruvate; Acetyl-CoA; D-Glucose; Acetate; Oxaloacetate; Thiamin diphosphate; Phosphoenolpyruvate; Acetaldehyde; D-Fructose 6-phosphate; D-Glucose 1-phosphate; Glycerone phosphate; D-Glyceraldehyde 3-phosphate; (S)-Lactate; 3-Phospho-D-glycerate; beta-D-Glucose; 3-Phospho-D-glyceroyl phosphate; alpha-D-Glucose; D-Fructose 1,6-bisphosphate; Ethanol; 2-Phospho-D-glycerate; alpha-D-Glucose 6-phosphate; 2,3-Bisphospho-D-glycerate; beta-D-Glucose 6-phosphate; Salicin; 2-(alpha-Hydroxyethyl)thiamine diphosphate; Arbutin; Arbutin 6-phosphate; Salicin 6-phosphate; Enzyme N6-(lipoyl)lysine; Enzyme N6-(dihydrolipoyl)lysine; [Dihydrolipoyllysine-residue acetyltransferase] S-acetyldihydrolipoyllysine

Modules complete in this genome
- Pyruvate oxidation, pyruvate => acetyl-CoA (M00307)

Related pathways
- Citrate cycle (TCA cycle); Pentose phosphate pathway; Starch and sucrose metabolism; Pyruvate metabolism; Propanoate metabolism
